EMBL GEMs Sporomusa malonica DSM 5090: Valine, leucine, and isoleucine metabolism
Organism: Sporomusa malonica DSM 5090
20 reactions and 24 genes.
The model file names no subsystems; reactions are grouped by the subsystem or pathway that their identifiers have in BiGG, VMH, KEGG or MetaCyc, so a group may be only a fragment of its pathway.

reaction | equation | compartment | EC | gene rule | PMID
3-hydroxyisobutyryl-CoA hydrolase | H2O + (S)-3-Hydroxyisobutyryl-CoA -> CoA + H+ + 3-Hydroxy-2-methylpropanoate | cytosol | 3.1.2.4 | - | -
Acetolactate synthase | H+ + 2 Pyruvate -> (S)-2-Acetolactate + CO2 | cytosol | 2.2.1.6 | WP_084575947.1 or (WP_084574908.1 and WP_084574909.1) or (WP_084574909.1 and WP_084576299.1) or (WP_084574909.1 and WP_084576302.1) | -
Ketol-acid reductoisomerase (2,3-dihydroxy-3-methylbutanoate) | (R)-2,3-Dihydroxy-3-methylbutanoate + NADP+ <-> (S)-2-Acetolactate + H+ + NADPH | cytosol | 1.1.1.86 | WP_084576303.1 | -
Acyl CoA dehydrogenase  isobutyryl CoA | O2 + 2 Isobutyryl-CoA -> 2 H2O + 2 2-Methylprop-2-enoyl-CoA | cytosol | 1.3.99.2 | WP_084576917.1 | -
Dihydroxy-acid dehydratase (2,3-dihydroxy-3-methylbutanoate) | (R)-2,3-Dihydroxy-3-methylbutanoate -> 3-Methyl-2-oxobutanoate + H2O | cytosol | 4.2.1.9 | WP_084574318.1 or WP_084578546.1 | -
2-isopropylmalate synthase | 3-Methyl-2-oxobutanoate + Acetyl-CoA + H2O -> 3-Carboxy-3-hydroxy-4-methylpentanoate + CoA + H+ | cytosol | 2.3.3.13 | WP_084576304.1 | -
2-isopropylmalate hydratase | 2-Isopropylmaleate + H2O <-> 3-Carboxy-3-hydroxy-4-methylpentanoate | cytosol | 4.2.1.33 | (WP_084573916.1 and WP_084576305.1) or (WP_084576305.1 and WP_084576380.1) or (WP_084576305.1 and WP_084577433.1) | -
Valine dehydrogenase | H2O + NAD+ + L-Valine <-> 3-Methyl-2-oxobutanoate + H+ + NADH + Ammonium | cytosol | 1.4.1.23, 1.4.1.9 | WP_084574814.1 | -
Valine transaminase | 2-Oxoglutarate + L-Valine <-> 3-Methyl-2-oxobutanoate + L-Glutamate | cytosol | 2.6.1.6 | WP_084575528.1 or WP_084576222.1 or WP_084577103.1 | -
Isoleucine transaminase | 2-Oxoglutarate + L-Isoleucine <-> (S)-3-Methyl-2-oxopentanoate + L-Glutamate | cytosol | 2.6.1.42 | WP_084575528.1 or WP_084576222.1 or WP_084577103.1 | -
Leucine transaminase | 2-Oxoglutarate + L-Leucine <-> 4-Methyl-2-oxopentanoate + L-Glutamate | cytosol | 2.6.1.67 | WP_084575528.1 or WP_084576222.1 or WP_084577103.1 | -
Leucine transaminase (irreversible) | 4-Methyl-2-oxopentanoate + L-Glutamate -> 2-Oxoglutarate + L-Leucine | cytosol | 2.6.1.67 | WP_084575886.1 | -
L leucine dehydrogenase | H2O + L-Leucine + NAD+ <-> 4-Methyl-2-oxopentanoate + H+ + NADH + Ammonium | cytosol | 1.4.1.9 | WP_084574814.1 | -
3-isopropylmalate dehydrogenase | 3-Carboxy-2-hydroxy-4-methylpentanoate + NAD+ -> 3-Carboxy-4-methyl-2-oxopentanoate + H+ + NADH | cytosol | 1.1.1.85 | WP_084573704.1 or WP_084576306.1 | -
2-Oxo-4-methyl-3-carboxypentanoate decarboxylation | 3-Carboxy-4-methyl-2-oxopentanoate + H+ -> 4-Methyl-2-oxopentanoate + CO2 | cytosol | 1.1.1.85 | none (spontaneous) | -
3-isopropylmalate dehydratase | 3-Carboxy-2-hydroxy-4-methylpentanoate <-> 2-Isopropylmaleate + H2O | cytosol | 4.2.1.33 | (WP_084573916.1 and WP_084576305.1) or (WP_084576305.1 and WP_084576380.1) or (WP_084576305.1 and WP_084577433.1) | -
L-threonine deaminase | L-Threonine -> 2-Oxobutanoate + Ammonium | cytosol | 4.3.1.19 | WP_084574880.1 or WP_084575701.1 or WP_084578553.1 | -
2-aceto-2-hydroxybutanoate synthase | 2-Oxobutanoate + H+ + Pyruvate -> (S)-2-Aceto-2-hydroxybutanoate + CO2 | cytosol | 2.2.1.6 | (WP_084574908.1 and WP_084574909.1) or (WP_084574909.1 and WP_084576299.1) or (WP_084574909.1 and WP_084576302.1) or (WP_084575947.1 and WP_084576302.1) | -
Ketol-acid reductoisomerase (2-Acetolactate) | (S)-2-Aceto-2-hydroxybutanoate + H+ + NADPH <-> (R)-2,3-Dihydroxy-3-methylpentanoate + NADP+ | cytosol | 1.1.1.86 | WP_084576303.1 | -
Dihydroxy-acid dehydratase (2,3-dihydroxy-3-methylpentanoate) | (R)-2,3-Dihydroxy-3-methylpentanoate -> (S)-3-Methyl-2-oxopentanoate + H2O | cytosol | 4.2.1.9 | WP_084574318.1 or WP_084578546.1 | -